A KEGG organism pathway
Organism: Paenibacillus taichungensis (Prokaryotes > Bacteria > Bacilli > Paenibacillus)
Projected from a reference pathway through KEGG orthologs, so not all of it need apply to this organism.
Only part of this genome's gene assignments is listed here.

Reaction sequence 1:
1. GTP => Formamidopyrimidine nucleoside triphosphate. GTP + H2O <=> Formamidopyrimidine nucleoside triphosphate (R00428, EC 3.5.4.16). Catalysed by GTP cyclohydrolase IA: folE (ACJYJG_03775); GTP cyclohydrolase IB: folE2 (ACJYJG_25600).
2. Formamidopyrimidine nucleoside triphosphate => 2,5-Diaminopyrimidine nucleoside triphosphate. Formamidopyrimidine nucleoside triphosphate + H2O <=> 2,5-Diaminopyrimidine nucleoside triphosphate + Formate (R05046, EC 3.5.4.16). Catalysed by GTP cyclohydrolase IA: folE; GTP cyclohydrolase IB: folE2.
3. 2,5-Diaminopyrimidine nucleoside triphosphate <=> 2,5-Diamino-6-(5'-triphosphoryl-3',4'-trihydroxy-2'-oxopentyl)-amino-4-oxopyrimidine (R05048, EC 3.5.4.16). Catalysed by GTP cyclohydrolase IA: folE; GTP cyclohydrolase IB: folE2.
4. 2,5-Diamino-6-(5'-triphosphoryl-3',4'-trihydroxy-2'-oxopentyl)-amino-4-oxopyrimidine => 7,8-Dihydroneopterin 3'-triphosphate. 7,8-Dihydroneopterin 3'-triphosphate + H2O <=> 2,5-Diamino-6-(5'-triphosphoryl-3',4'-trihydroxy-2'-oxopentyl)-amino-4-oxopyrimidine (R04639, EC 3.5.4.16). Catalysed by GTP cyclohydrolase IA: folE; GTP cyclohydrolase IB: folE2.
5. 7,8-Dihydroneopterin 3'-triphosphate => 6-Carboxy-5,6,7,8-tetrahydropterin. 7,8-Dihydroneopterin 3'-triphosphate + H2O <=> 6-Carboxy-5,6,7,8-tetrahydropterin + Acetaldehyde + Triphosphate (R09959, EC 4.1.2.50). Catalysed by 6-pyruvoyltetrahydropterin/6-carboxytetrahydropterin synthase: queD (ACJYJG_06405).
6. 6-Carboxy-5,6,7,8-tetrahydropterin => 7-Carboxy-7-carbaguanine. 6-Carboxy-5,6,7,8-tetrahydropterin <=> 7-Carboxy-7-carbaguanine + Ammonia (R10002, EC 4.3.99.3). Catalysed by 7-carboxy-7-deazaguanine synthase: queE (ACJYJG_06400).
7. 7-Carboxy-7-carbaguanine => 7-Cyano-7-carbaguanine. 2 ATP + Ammonia + 7-Carboxy-7-carbaguanine <=> 2 AMP + 2 Diphosphate + 7-Cyano-7-carbaguanine (R09978, EC 6.3.4.20). Catalysed by 7-cyano-7-deazaguanine synthase: queC (ACJYJG_06410).
8. 7-Cyano-7-carbaguanine => 7-Aminomethyl-7-carbaguanine. 7-Aminomethyl-7-carbaguanine + 2 NADP+ <=> 7-Cyano-7-carbaguanine + 2 NADPH + 2 H+ (R07605, EC 1.7.1.13). Catalysed by 7-cyano-7-deazaguanine reductase: queF (ACJYJG_06395).

Further reactions:
7,8-Dihydroneopterin => 6-(Hydroxymethyl)-7,8-dihydropterin. 7,8-Dihydroneopterin <=> Glycolaldehyde + 6-(Hydroxymethyl)-7,8-dihydropterin (R03504, EC 4.1.2.25). Catalysed by 7,8-dihydroneopterin aldolase/epimerase/oxygenase: folB (ACJYJG_00360).
6-(Hydroxymethyl)-7,8-dihydropterin => 6-Hydroxymethyl-7,8-dihydropterin diphosphate. ATP + 6-(Hydroxymethyl)-7,8-dihydropterin <=> AMP + 6-Hydroxymethyl-7,8-dihydropterin diphosphate (R03503, EC 2.7.6.3). Catalysed by 2-amino-4-hydroxy-6-hydroxymethyldihydropteridine diphosphokinase: folK (ACJYJG_00365).
6-(Hydroxymethyl)-7,8-dihydropterin => Dihydropteroate. 6-(Hydroxymethyl)-7,8-dihydropterin + 4-Aminobenzoate <=> Dihydropteroate + H2O (R03066, EC 2.5.1.15). Catalysed by dihydropteroate synthase: folP (ACJYJG_00355).
6-Hydroxymethyl-7,8-dihydropterin diphosphate => Dihydropteroate. 6-Hydroxymethyl-7,8-dihydropterin diphosphate + 4-Aminobenzoate <=> Diphosphate + Dihydropteroate (R03067, EC 2.5.1.15). Catalysed by dihydropteroate synthase: folP.
GTP => 2,5-Diamino-6-(5-phospho-D-ribosylamino)pyrimidin-4(3H)-one. GTP + 4 H2O <=> Formate + 2,5-Diamino-6-(5-phospho-D-ribosylamino)pyrimidin-4(3H)-one + 2 Orthophosphate (R00425, EC 3.5.4.25). Catalysed by GTP cyclohydrolase II: ACJYJG_29495.
7,8-Dihydroneopterin 3'-triphosphate => 6-Pyruvoyltetrahydropterin. 7,8-Dihydroneopterin 3'-triphosphate <=> 6-Pyruvoyltetrahydropterin + Triphosphate (R04286, EC 4.2.3.12). Catalysed by 6-pyruvoyltetrahydropterin/6-carboxytetrahydropterin synthase: queD.
GTP => (8S)-3',8-Cyclo-7,8-dihydroguanosine 5'-triphosphate. GTP + S-Adenosyl-L-methionine + Reduced acceptor <=> (8S)-3',8-Cyclo-7,8-dihydroguanosine 5'-triphosphate + 5'-Deoxyadenosine + L-Methionine + Acceptor (R09394, EC 4.1.99.22). Catalysed by GTP 3',8-cyclase: moaA (ACJYJG_28725).
(8S)-3',8-Cyclo-7,8-dihydroguanosine 5'-triphosphate => Precursor Z. (8S)-3',8-Cyclo-7,8-dihydroguanosine 5'-triphosphate + H2O <=> Precursor Z + Diphosphate (R11372, EC 4.6.1.17). Catalysed by cyclic pyranopterin monophosphate synthase: moaC (ACJYJG_06910).
Molybdopterin => Adenylated molybdopterin. ATP + Molybdopterin <=> Diphosphate + Adenylated molybdopterin (R09726, EC 2.7.7.75). Catalysed by molybdopterin adenylyltransferase: ACJYJG_12065.
7,8-Dihydroneopterin => 7,8-Dihydroxanthopterin. 7,8-Dihydroneopterin + Oxygen <=> 7,8-Dihydroxanthopterin + Formate + Glycolaldehyde (R11037, EC 1.13.11.81). Catalysed by 7,8-dihydroneopterin aldolase/epimerase/oxygenase: folB.
7,8-Dihydroneopterin <=> 7,8-Dihydromonapterin (R11073, EC 5.1.99.8). Catalysed by 7,8-dihydroneopterin aldolase/epimerase/oxygenase: folB.
Chorismate => 4-Amino-4-deoxychorismate. Chorismate + 2 L-Glutamine + H2O <=> 4-Amino-4-deoxychorismate + 2 L-Glutamate + Ammonia (R12939, EC 2.6.1.123). Catalysed by 4-amino-4-deoxychorismate synthase (2-amino-4-deoxychorismate-forming) component II: pabA (ACJYJG_00345).

The pathway described above: Folate biosynthesis - Paenibacillus taichungensis
KEGG pathway ptac00790
Class: Metabolism > Metabolism of cofactors and vitamins

Modules complete in this genome:
PreQ1 biosynthesis, GTP => 7-Aminomethyl-7-deazaguanine (M00988)
